AMP biosynthesis via de novo pathway in Camelus ferus

Class: Purine metabolism. Proteins placed by automatic annotation (unreviewed entries).

Sub-pathway: AMP from IMP
Step 1 of 2: adenylosuccinate synthase (EC 6.3.4.4). Genes: ADSS2 (A0A8B8RY65), ADSS1 (A0A8B8T8Y1)
  IMP + L-aspartate + GTP = N(6)-(1,2-dicarboxyethyl)-AMP + GDP + phosphate + 2 H(+) [RHEA:15753]
Step 2 of 2: adenylosuccinate lyase (EC 4.3.2.2). Genes: ADSL (A0A8B8U173)
  N(6)-(1,2-dicarboxyethyl)-AMP = fumarate + AMP [RHEA:16853]
  (2S)-2-[5-amino-1-(5-phospho-beta-D-ribosyl)imidazole-4-carboxamido]succinate = 5-amino-1-(5-phospho-beta-D-ribosyl)imidazole-4-carboxamide + fumarate [RHEA:23920]
